EMBL GEMs Ferrithrix thermotolerans DSM 19514: Glycolysis / Gluconeogenesis
Organism: Ferrithrix thermotolerans DSM 19514
18 reactions and 23 genes.
The model file names no subsystems; reactions are grouped by the subsystem or pathway that their identifiers have in BiGG, VMH, KEGG or MetaCyc, so a group may be only a fragment of its pathway.

reaction | equation | compartment | EC | gene rule | PMID
Enolase | D-Glycerate 2-phosphate <-> H2O + Phosphoenolpyruvate | cytosol | 4.2.1.11 | WP_072790456.1 | -
Pyruvate kinase | ADP + H+ + Phosphoenolpyruvate -> ATP + Pyruvate | cytosol | 2.7.1.40 | WP_072789317.1 | -
Pyruvate dehydrogenase | CoA + NAD+ + Pyruvate -> Acetyl-CoA + CO2 + NADH | cytosol | 2.3.1.12 | (WP_072788339.1 and WP_072788341.1 and WP_084660102.1) or (WP_072788338.1 and WP_072788339.1 and WP_072788341.1 and WP_084660102.1) | -
Fructose-bisphosphate aldolase | D-Fructose 1,6-bisphosphate <-> Dihydroxyacetone phosphate + Glyceraldehyde 3-phosphate | cytosol | 4.1.2.13 | WP_072791860.1 | -
Triose-phosphate isomerase | Dihydroxyacetone phosphate <-> Glyceraldehyde 3-phosphate | cytosol | 5.3.1.1 | WP_072787862.1 or WP_072788035.1 | -
Glyceraldehyde-3-phosphate dehydrogenase | Glyceraldehyde 3-phosphate + NAD+ + Phosphate <-> 3-Phospho-D-glyceroyl phosphate + H+ + NADH | cytosol | 1.2.1.59 | WP_072787863.1 | -
Phosphoglycerate kinase | 3-Phospho-D-glycerate + ATP <-> 3-Phospho-D-glyceroyl phosphate + ADP | cytosol | 2.7.2.3 | WP_072787862.1 | -
Fructose-bisphosphatase | D-Fructose 1,6-bisphosphate + H2O -> D-Fructose 6-phosphate + Phosphate | cytosol | 3.1.3.11 | WP_072792358.1 or WP_072792676.1 | -
Glucose-6-phosphate isomerase | D-Glucose 6-phosphate <-> D-Fructose 6-phosphate | cytosol | 5.3.1.9 | WP_072791837.1 | -
Glycine-cleavage complex | NAD+ + Dihydrolipolprotein -> H+ + NADH + Lipoylprotein | cytosol | 1.8.1.4 | WP_072788341.1 or WP_072792219.1 | -
Hexokinase (D-glucose:ATP) | ATP + D-Glucose -> ADP + D-Glucose 6-phosphate + H+ | cytosol | 2.7.1.2 | WP_072791486.1 or WP_084660158.1 | -
PEPCK re | GTP + Oxaloacetate -> CO2 + GDP + Phosphoenolpyruvate | cytosol | 4.1.1.32 | WP_072790680.1 | -
Phosphoglycerate mutase | D-Glycerate 2-phosphate <-> 3-Phospho-D-glycerate | cytosol | 5.4.2.12 | WP_072788869.1 or WP_084660174.1 | -
1,4-alpha-glucan branching enzyme (glycogen -> bglycogen) | Glycogen -> Branching glycogen | cytosol | 2.4.1.18 | WP_072792370.1 | -
Glycogen debranching enzyme (bglycogen -> glycogen) | Branching glycogen -> Glycogen | cytosol | 2.4.1.18 | WP_084660390.1 | -
Glycogen phosphorylase | Glycogen + Phosphate -> D-Glucose 1-phosphate | cytosol | - | WP_072792362.1 or WP_072792370.1 | -
Glucose-1-phosphate adenylyltransferase | ATP + D-Glucose 1-phosphate + H+ -> ADPglucose + Diphosphate | cytosol | 2.7.7.27 | - | -
Glycogen synthase (ADPGlc) | ADPglucose -> ADP + Glycogen + H+ | cytosol | 2.4.1.21 | WP_084660219.1 | -